Glutamate metabolism in Mycobacterium szulgai DSM 44166
Subsystem of EMBL GEMs Mycobacterium szulgai DSM 44166, a genome-scale metabolic model of Mycobacterium szulgai DSM 44166. It holds 4 reactions and 8 genes.
The model file names no subsystems; reactions are grouped by the subsystem or pathway that their identifiers have in BiGG, VMH, KEGG or MetaCyc, so a group may be only a fragment of its pathway.

reaction | equation | compartment | EC | gene rule | PMID
Glutamine synthetase | ATP + L-Glutamate + Ammonium => ADP + L-Glutamine + H+ + Phosphate | cytosol | 6.3.1.2 | WP_083113519.1 and WP_085669168.1 and WP_085669304.1 and WP_085672093.1 | -
Glutamate synthase (NADPH) | 2-Oxoglutarate + L-Glutamine + H+ + Nicotinamide adenine dinucleotide phosphate - reduced => 2 L-Glutamate + Nicotinamide adenine dinucleotide phosphate | cytosol | 1.4.1.13 | WP_085674020.1 and WP_085674022.1 | -
Glutamate Decarboxylase | L-Glutamate + H+ => 4-Aminobutanoate + CO2 | cytosol | 4.1.1.15 | WP_085672415.1 | -
Glutamate dehydrogenase  NAD | L-Glutamate + H2O + Nicotinamide adenine dinucleotide => 2-Oxoglutarate + H+ + Nicotinamide adenine dinucleotide - reduced + Ammonium | cytosol | 1.4.1.4 | WP_085669835.1 | -

Genes: WP_083113519.1, WP_085669168.1, WP_085669304.1, WP_085672093.1, WP_085672415.1, WP_085669835.1, WP_085674020.1, WP_085674022.1